Pathway: Oxidative phosphorylation - Natrinema zhouii
KEGG pathway nay00190
Organism: Natrinema zhouii (Prokaryotes > Archaea > Methanobacteriota > Natrinema)
Genes are placed on KEGG's reference pathway by orthology. The organism may not use every step.
Class: Metabolism > Energy metabolism

## Reactions
  Succinate + Quinone => Fumarate + Hydroquinone. Quinone + Succinate <=> Hydroquinone + Fumarate (R02164, EC 1.3.5.1). Catalysed by succinate dehydrogenase flavoprotein subunit: HYG81_15320; succinate dehydrogenase iron-sulfur subunit: HYG81_15315, HYG81_19920; succinate dehydrogenase cytochrome b subunit: sdhC (HYG81_15305); succinate dehydrogenase membrane anchor subunit: HYG81_15310.
  Ubiquinone + NADH + H+ => Ubiquinol + NAD+. Ubiquinone + NADH + H+ + 4 H+ <=> Ubiquinol + NAD+ + 4 H+ (R11945, EC 7.1.1.2). Catalysed by NADH-quinone oxidoreductase subunit A: HYG81_17195; NADH-quinone oxidoreductase subunit B: HYG81_17190; NADH-quinone oxidoreductase subunit F: HYG81_13385, HYG81_17405; NADH-quinone oxidoreductase subunit H: HYG81_16785, HYG81_17180; NADH-quinone oxidoreductase subunit I: HYG81_17175; NADH-quinone oxidoreductase subunit J: HYG81_17165, HYG81_17170; NADH-quinone oxidoreductase subunit K: nuoK (HYG81_17160); NADH-quinone oxidoreductase subunit L: nuoL (HYG81_17155); NADH-quinone oxidoreductase subunit M: HYG81_17150; NADH-quinone oxidoreductase subunit N: HYG81_17145; NADH-quinone oxidoreductase subunit C/D: HYG81_08190, HYG81_17185.

## Other genes on the map
  HYG81_02855: NAD(P)/FAD-dependent oxidoreductase [K03885; EC 1.6.5.9]
  HYG81_16820: heme o synthase [K02257; EC 2.5.1.141]
  HYG81_19160: heme o synthase [K02257; EC 2.5.1.141]
  HYG81_05755: cytochrome C oxidase subunit IV family protein [K02277; EC 7.1.1.9]
  HYG81_00245: heme-copper oxidase subunit III [K02276; EC 7.1.1.9]
  HYG81_20710: b(o/a)3-type cytochrome-c oxidase subunit 1 [K02274; EC 7.1.1.9]
  HYG81_21925: cbb3-type cytochrome c oxidase subunit I [K02274; EC 7.1.1.9]
  HYG81_00220: cbb3-type cytochrome c oxidase subunit I [K02274; EC 7.1.1.9]
  HYG81_09190: cbb3-type cytochrome c oxidase subunit I [K15408; EC 7.1.1.9]
  HYG81_21570: cbb3-type cytochrome c oxidase subunit I [K15408; EC 7.1.1.9]
  HYG81_25020: cbb3-type cytochrome c oxidase subunit I [K15408; EC 7.1.1.9]
  HYG81_05770: cbb3-type cytochrome c oxidase subunit I [K15408; EC 7.1.1.9]
  HYG81_20715: cupredoxin domain-containing protein [K02275; EC 7.1.1.9]
  coxB (HYG81_00215): cytochrome c oxidase subunit II [K02275; EC 7.1.1.9]
  coxB (HYG81_05775): cytochrome c oxidase subunit II [K02275; EC 7.1.1.9]
  HYG81_00480: cytochrome oxidase assembly protein [K02259; EC 1.17.99.9]
  HYG81_25330: hypothetical protein [K00404; EC 7.1.1.9]
  HYG81_20555: cytochrome ubiquinol oxidase subunit I [K00425; EC 7.1.1.7]
  HYG81_20560: cytochrome d ubiquinol oxidase subunit II [K00426; EC 7.1.1.7]
  HYG81_08850: ATP synthase subunit A [K02117; EC 7.1.2.2, 7.2.2.1]
  HYG81_08855: ATP synthase subunit B [K02118]
  HYG81_08840: V-type ATP synthase subunit C [K02119]
  HYG81_08885: V-type ATP synthase subunit D [K02120]
  HYG81_08835: V-type ATP synthase subunit E [K02121]
  HYG81_08845: V-type ATP synthase subunit F [K02122]
  ahaH (HYG81_08820): ATP synthase archaeal subunit H [K02107]
  HYG81_08825: V-type ATP synthase subunit I [K02123]
  HYG81_08830: hypothetical protein [K02124]
  HYG81_01250: inorganic diphosphatase [K01507; EC 3.6.1.1]
  ppk1 (HYG81_04470): polyphosphate kinase 1 [K00937; EC 2.7.4.1]

## Modules complete in this genome
  Succinate dehydrogenase, prokaryotes (M00149)
  Cytochrome c oxidase, prokaryotes (M00155)
  V/A-type ATPase, prokaryotes (M00159)
